Glycine, serine, alanine, and threonine metabolism in Wigglesworthia glossinidia endosymbiont of Glossina brevipalpis
Subsystem of EMBL GEMs Wigglesworthia glossinidia endosymbiont of Glossina brevipalpis, a genome-scale metabolic model of Wigglesworthia glossinidia endosymbiont of Glossina brevipalpis. It holds 3 reactions and 1 gene.
The model file names no subsystems; reactions are grouped by the subsystem or pathway that their identifiers have in BiGG, VMH, KEGG or MetaCyc, so a group may be only a fragment of its pathway.

reaction | equation | compartment | EC | gene rule | PMID
HSDx | L-Homoserine + NAD+ <-> L-Aspartate 4-semialdehyde + H+ + NADH | cytosol | 1.1.1.3 | - | -
THRA2i: L-allo-Threonine Aldolase | L-Allo-threonine -> Acetaldehyde + Glycine | cytosol | 4.1.2.5 | WP_011070305.1 | -
THRAi: Threonine aldolase | L-Threonine -> Acetaldehyde + Glycine | cytosol | 4.1.2.5 | WP_011070305.1 | -